Organism: Mus musculus (translated from human by orthology)

Regulation collected from pathway and interaction resources:
1. Irs1 activates [this gene product] [ACSN, HPRD, IntAct, Lit-BM-17, Wang; PMID 10826997, 12175651, 12444011, 12767520, 16931767, 19030972, 21540285, 10417350, 7542745, 9415396, 25814554]
2. Egfr (Epidermal growth factor receptor) activates [this gene product] [ACSN, DOMINO, HINT, IntAct, Lit-BM-17, PhosphoPoint, SPIKE, Wang; PMID 17496910, 16273093, 22973453, 24658140, 25402006, 25241761, 31980649]
3. Igf1r activates [this gene product] [ACSN, HINT, HPRD, Lit-BM-17, PhosphoPoint, SIGNOR, Wang; PMID 17496910, 17360667, 9415396, 9524259, 25241761]
4. Erbb3 (Receptor tyrosine-protein kinase erbB-3) activates [this gene product] [ACSN, DOMINO, HINT, Lit-BM-17, PhosphoPoint, SPIKE, Wang; PMID 17496910, 16273093, 22973453, 24189400]
5. Cbl (E3 ubiquitin-protein ligase CBL) activates [this gene product] [ACSN, Lit-BM-17, Wang; PMID 10514377, 17635922, 25814554]
6. Erbb2 (Receptor tyrosine-protein kinase erbB-2) activates [this gene product] [ACSN, DOMINO, HINT, PhosphoPoint, SPIKE, Wang; PMID 17496910, 16273093, 22973453]
7. Insr (Insulin receptor) acts on [this gene product] [HPRD, Kinexus, PhosphoPoint, PhosphoSite, SIGNOR, iPTMnet, phosphoELM; PMID 9524259, 18083107, 7542745]
8. Pdgfrb (Platelet-derived growth factor receptor beta) activates [this gene product] [ACSN, HPRD, PhosphoPoint, SPIKE, Wang; PMID 17496910, 11172806, 16189514]
9. Cblb (E3 ubiquitin-protein ligase CBL-B) activates [this gene product] [ACSN, Wang; PMID 10514377, 17635922]
10. Cblc (E3 ubiquitin-protein ligase CBL-C) activates [this gene product] [ACSN, Wang; PMID 10514377, 17635922]
11. Crk activates [this gene product] [IntAct, Lit-BM-17, Wang; PMID 25814554, 19380743]
12. Ptk2 (Focal adhesion kinase 1) activates [this gene product] [HINT, IntAct, Lit-BM-17, Wang; PMID 22402981, 25814554]
13. Src (Proto-oncogene tyrosine-protein kinase Src) activates [this gene product] [HINT, IntAct, Lit-BM-17, Wang; PMID 22402981, 25814554]
14. A0A0R4J0A4 activates [this gene product] [ACSN, Wang; PMID 17496910]
15. Alk (ALK tyrosine kinase receptor) activates [this gene product] [SIGNOR; PMID 27322022]
16. Axl (Tyrosine-protein kinase receptor UFO) acts on [this gene product] [HPRD, InnateDB, PhosphoPoint; PMID 12470648]
17. Cd19 (B-lymphocyte antigen CD19) activates [this gene product] [SPIKE, Wang; PMID 17145710]
18. Egf (Pro-epidermal growth factor) activates [this gene product] [ACSN, Wang; PMID 17496910]
19. Erbb4 (Receptor tyrosine-protein kinase erbB-4) activates [this gene product] [ACSN, Wang; PMID 17496910]
20. Fgfr1 (Fibroblast growth factor receptor 1) activates [this gene product] [ACSN, Wang; PMID 17496910]
21. Fgfr2 activates [this gene product] [ACSN, Wang; PMID 17496910]
22. Flt3 activates [this gene product] [ACSN, Wang; PMID 17496910]
23. Flt4 (Vascular endothelial growth factor receptor 3) activates [this gene product] [ACSN, Wang; PMID 17496910]
24. Gab1 activates [this gene product] [CancerCellMap, NetPath, Wang; PMID 8596638]
25. Hbegf (Proheparin-binding EGF-like growth factor) activates [this gene product] [ACSN, Wang; PMID 17496910]
26. Hck (Tyrosine-protein kinase HCK) activates [this gene product] [Lit-BM-17, Wang; PMID 25814554]
27. Hras (GTPase HRas) activates [this gene product] [ACSN, Wang; PMID 9069260]
28. Irs2 (Insulin receptor substrate 2) activates [this gene product] [HPRD, Wang; PMID 10417350]
29. Irs4 (Insulin receptor substrate 4) activates [this gene product] [HINT, Wang; PMID 33961781]
30. Kit (Mast/stem cell growth factor receptor Kit) activates [this gene product] [ACSN, Wang; PMID 17496910]
31. Met activates [this gene product] [ACSN, Wang; PMID 17496910]
32. Pdgfra (Platelet-derived growth factor receptor alpha) activates [this gene product] [ACSN, Wang; PMID 17496910]
33. Plekhg2 activates [this gene product] [SIGNOR; PMID 24378532]
34. Tec acts on [this gene product] [HPRD, PhosphoPoint; PMID 9178903]
35. Signalling regulators without a cited paper, each activates [this gene product]: Cd28, Crkl, Csk, Cxcl12, Cxcr4, Fgr, Gab2, Gnai1, Gnai2, Gnai3, Gnb1, Gnb2, Gnb3, Gnb4, Gnb5, Gng10, Gng11, Gng12, Gng13, Gng2, Gng3, Gng4, Gng5, Gng5c, Gng7, Gng8, Gngt1, Gngt2, Hcst, Icos, Insrr, Jak1, Jak2, Jak3, Kdr, Kirrel1, Lyn, Mras, Nphs1, Nrg1, Nrg2, Pgr, Rac2, Rras, Rras2, Syk, Tnfsf10, Tyk2, Zap70 [Wang]
36. Ar (Androgen receptor) regulates transcription of [this gene product] [HTRIdb; PMID 20610535]
37. Srebf1 (Sterol regulatory element-binding protein 1) induces transcription of [this gene product] [ReMap, TFactS, DoRothEA confidence A; PMID 17452746]
38. Binding partners, no direction known: Btk [Lit-BM-17, Wang; PMID 25814554]; Cep19 [HuRI, IntAct; PMID 25814554, 32296183]; Drap1 [HPRD, HuRI, IntAct, SPIKE; PMID 16189514, 31515488, 32296183, 16713569]; Grb2 [HINT, HuRI, IntAct; PMID 21706016, 32296183]; Itgb4 [CancerCellMap, Cui2007, NetPath, Wang; PMID 11733063, 12867433, 7721947, 8143784]; Krt18 [Cui2007, Wang]; Pik3cd [HINT, HuRI, InnateDB, IntAct, NetPath, Wang; PMID 33961781, 9113989, 32296183, 11733063, 8596638]; Pik3r1 [HINT, NetPath; PMID 33961781, 35271311, 11733063, 8596638]; Rb1 [HPRD, SPIKE; PMID 12588990, 16189514]; Socs6 [HINT, Lit-BM-17; PMID 33961781, 25814554, 26186194]

Target: Pik3r3
Identifier: A0A1L1ST33